A KEGG organism pathway
Organism: Rahnella aquatilis CIP 78.65 = ATCC 33071 (Prokaryotes > Bacteria > Enterobacteria > Rahnella)
Derived from the reference map by orthology, which does not show that the pathway is active here.

Reactions:
  5-Oxopentanoate <=> Glutarate. 5-Oxopentanoate + NAD+ + H2O <=> Glutarate + NADH + H+ (R02401, EC 1.2.1.20). Catalysed by succinate-semialdehyde dehydrogenase / glutarate-semialdehyde dehydrogenase: Rahaq2_2732, Rahaq2_3091, Rahaq2_4104.
  Crotonoyl-CoA => (S)-3-Hydroxybutanoyl-CoA. (S)-3-Hydroxybutanoyl-CoA <=> Crotonoyl-CoA + H2O (R03026, EC 4.2.1.17). Catalysed by 3-hydroxyacyl-CoA dehydrogenase / enoyl-CoA hydratase / 3-hydroxybutyryl-CoA epimerase: Rahaq2_1281; 3-hydroxyacyl-CoA dehydrogenase / enoyl-CoA hydratase / 3-hydroxybutyryl-CoA epimerase / enoyl-CoA isomerase: Rahaq2_4267.
  (S)-3-Hydroxybutanoyl-CoA <=> Acetoacetyl-CoA. (S)-3-Hydroxybutanoyl-CoA + NAD+ <=> Acetoacetyl-CoA + NADH + H+ (R01975, EC 1.1.1.35). Catalysed by 3-hydroxyacyl-CoA dehydrogenase / enoyl-CoA hydratase / 3-hydroxybutyryl-CoA epimerase: Rahaq2_1281; 3-hydroxyacyl-CoA dehydrogenase / enoyl-CoA hydratase / 3-hydroxybutyryl-CoA epimerase / enoyl-CoA isomerase: Rahaq2_4267.
  L-Lysine <=> D-Lysine (R00460, EC 5.1.1.10). Catalysed by amino-acid racemase: Rahaq2_1206.
  (R)-2-Hydroxyglutarate <=> 2-Oxoglutarate (R13036, EC 1.1.-.-). Catalysed by (R)-2-hydroxyglutarate dehydrogenase: Rahaq2_2833.
  [Dihydrolipoyllysine-residue succinyltransferase] S-glutaryldihydrolipoyllysine => Glutaryl-CoA. Glutaryl-CoA + Enzyme N6-(dihydrolipoyl)lysine <=> CoA + [Dihydrolipoyllysine-residue succinyltransferase] S-glutaryldihydrolipoyllysine (R02571, EC 2.3.1.61). Catalysed by 2-oxoglutarate dehydrogenase E2 component (dihydrolipoamide succinyltransferase): Rahaq2_3179.
  Enzyme N6-(dihydrolipoyl)lysine => Enzyme N6-(lipoyl)lysine. Enzyme N6-(dihydrolipoyl)lysine + NAD+ <=> Enzyme N6-(lipoyl)lysine + NADH + H+ (R07618, EC 1.8.1.4). Catalysed by dihydrolipoyl dehydrogenase: Rahaq2_3799.
  L-Lysine => Cadaverine. L-Lysine <=> Cadaverine + CO2 (R00462, EC 4.1.1.18). Catalysed by lysine decarboxylase: Rahaq2_0943.
  D-Lysine <=> 6-Amino-2-oxohexanoate. D-Lysine + 2-Oxo acid <=> 6-Amino-2-oxohexanoate + D-Amino acid (R02851, EC 2.6.1.21). Catalysed by D-alanine transaminase: Rahaq2_2501.
  L-Hydroxylysine => 5-Phosphooxy-L-lysine. GTP + L-Hydroxylysine <=> GDP + 5-Phosphooxy-L-lysine (R03378, EC 2.7.1.81). Catalysed by hydroxylysine kinase: Rahaq2_4715.

This pathway is Lysine degradation - Rahnella aquatilis CIP 78.65 = ATCC 33071.
KEGG pathway raq00310
Class: Metabolism > Amino acid metabolism
